EMBL GEMs Desulfovibrio brasiliensis JCM 12178: genome-scale metabolic model of Desulfovibrio brasiliensis JCM 12178
Built automatically with CarveMe from the RefSeq genome (Machado et al. 2018, PMID 30192979).

The model has 1293 reactions, 978 metabolites and 552 genes. Metabolites by compartment: cytosol 686, periplasm 159, extracellular space 133.
The model file names no subsystems; reactions are grouped by the subsystem or pathway that their identifiers have in BiGG, VMH, KEGG or MetaCyc, so a group may be only a fragment of its pathway.

Subsystems (reactions, genes):
- Exchange and demand reactions: 134, 0
- Glycerophospholipid metabolism: 123, 14
- Cell Envelope Biosynthesis: 122, 31
- Cofactor and Prosthetic Group Biosynthesis: 102, 72
- Transport, Inner Membrane: 82, 54
- Nucleotide Salvage Pathway: 82, 43
- Transport, Outer Membrane Porin: 56, 3
- Transport: 51, 61
- Alternate Carbon Metabolism: 44, 46
- Inorganic Ion Transport and Metabolism: 36, 18
- Transport, extracellular: 35, 23
- Lipopolysaccharide Biosynthesis / Recycling: 34, 25
- Membrane Lipid Metabolism: 25, 2
- Purine and Pyrimidine Biosynthesis: 18, 12
- Tyrosine, Tryptophan, and Phenylalanine Metabolism: 17, 19
- Valine, leucine, and isoleucine metabolism: 16, 17
- Glycolysis / Gluconeogenesis: 16, 19
- Murein Recycling: 15, 12
- Arginine and proline metabolism: 15, 13
- Transport, Outer Membrane: 14, 7
- Reactions with no subsystem: 14, 11
- Histidine metabolism: 14, 13
- Amino acids and related molecules: 12, 7
- Amino Acid Metabolism: 10, 6
- Murein Biosynthesis: 10, 2
- Methionine Metabolism: 10, 7
- Folate Metabolism: 10, 9
- Threonine and Lysine Metabolism: 10, 7
- Cysteine Metabolism: 8, 11
- Alanine and Aspartate Metabolism: 8, 13
- Vitamins and Cofactor Biosynthesis: 7, 5
- Pentose phosphate pathway: 7, 5
- Citric Acid Cycle: 6, 5
- Nucleotide Metabolism: 6, 6
- Glycine and Serine Metabolism: 6, 6
- Oxidative Phosphorylation: 6, 6
- Pyruvate metabolism: 5, 4
- Butanoate metabolism: 5, 4
- Glutamate metabolism: 5, 11
- NAD Metabolism: 5, 1
- Nucleotides: 4, 2
- Fatty Acid Metabolism: 4, 0
- Anaplerotic Reactions: 4, 4
- Folate biosynthesis: 3, 2
- Fatty acid activation: 3, 2
- TCA cycle: 3, 5
- Glucan Metabolism: 3, 1
- Nitrogen metabolism: 3, 2
- Central Metabolism: 3, 5
- Sulfur metabolism: 3, 2
- Tryptophan metabolism: 2, 3
- Glycine, serine and threonine metabolism: 2, 1
- Aromatic Compound degradation: 2, 0
- Pyrimidine metabolism: 2, 2
- Fructose and mannose metabolism: 2, 2
- Energy Metabolism: 2, 1
- Carbohydrates and related molecules: 2, 0
- Glycine, serine, alanine, and threonine metabolism: 2, 1
- Methylglyoxal Metabolism: 2, 1
- Biomass and maintenance functions: 2, 4
- Gluconeogenesis: 2, 0
- Aminosugars metabolism: 1, 0
- Carbohydrate Metabolism: 1, 1
- Riboflavin metabolism: 1, 1
- Vitamins & Cofactor Biosynthesis: 1, 1
- Pyruvate Met: 1, 1
- Thiamine metabolism: 1, 1
- IMP Biosynthesis: 1, 1
- ATP-driven transport: 1, 3
- Alternate Carbon and Nitrogen source, Amines and Polyamines Metabolism: 1, 1
- Other Amino Acid Metabolism: 1, 1
- Other function: 1, 1
- Secondary transporters: 1, 0
- Lysine biosynthesis: 1, 0
- Cellulose Metabolism: 1, 1
- Fatty Acid Degradation: 1, 2
- Methane metabolism: 1, 2
- Phosphate and sulfur: 1, 0
- Starch and sucrose metabolism: 1, 0
- Iron uptake and metabolism: 1, 0
- Membrane bioenergetics: 1, 1
- One carbon pool by folate: 1, 1
- Putative Transporters: 1, 1
- Glyoxylate Metabolism: 1, 0
- Calvin cycle/Pentose phosphate pathway: 1, 0
- Respiratory chain: 1, 0
- ICIT transport: 1, 0
- Channel-type facilitator: 1, 4
- Inositol phosphate metabolism: 1, 1
- Nitrite metabolism: 1, 1
- Nucleotides and nucleic acids: 1, 1
- Pentose and glucuronate interconversions: 1, 0
- Glyoxylate and dicarboxylate metabolism: 1, 1
- SUCC transport: 1, 1
- Lipopolysaccharide biosynthesis: 1, 1
- Cofactor and Prosthetic Group Metabolism: 1, 2
- Aminosugar metabolism: 1, 1
- Aromatic Compounds Degradation, Toluene Pathway: 1, 0

Biomass reaction Biomass reaction: 0.000215957 10-Formyltetrahydrofolate + 0.497466 L-Alanine + 0.000215957 S-Adenosyl-L-methionine + 0.286451 L-Arginine + 0.233442 L-Asparagine + 0.233442 L-Aspartate + 52.4155 ATP + 0.00504062 Calcium + 0.00504062 Chloride + 0.000557809 Coenzyme A + 9.68419e-05 Co2+ + 0.129292 CTP + 0.000686609 Cu2+ + 0.0886878 L-Cysteine + 0.0253397 DATP + 0.0261638 DCTP + 0.0261638 DGTP + 0.0253397 DTTP + 0.000215957 Flavin adenine dinucleotide oxidized + 0.00650293 Fe2+ + 0.00756142 Fe3+ + 0.254849 L-Glutamine + 0.254849 L-Glutamate + 0.59329 Glycine + 0.208303 GTP + 47.0666 H2O + 0.0917461 L-Histidine + 0.281354 L-Isoleucine + 0.189029 Potassium + 0.436303 L-Leucine + 0.332324 L-Lysine + 0.148832 L-Methionine + 0.00840103 Magnesium + 0.000215957 5,10-Methylenetetrahydrofolate + 0.000669178 Mn2+ + 9.68419e-05 Menaquinol 8 + 0.00177318 Nicotinamide adenine dinucleotide + 0.000432883 Nicotinamide adenine dinucleotide phosphate + 0.179414 L-Phenylalanine + 0.214074 L-Proline + 0.000215957 Pyridoxal 5'-phosphate + 0.000215957 Riboflavin + 0.208977 L-Serine + 0.004201 Sulfate + 0.000215957 5,6,7,8-Tetrahydrofolate + 0.000215957 Thiamine diphosphate + 0.245675 L-Threonine + 0.0550478 L-Tryptophan + 0.133541 L-Tyrosine + 0.0968419 Undecaprenyl-diphospho-N-acetylmuramoyl-(N-acetylglucosamine)-L-ala-D-glu-meso-2,6-diaminopimeloyl-D-ala-D-ala + 0.139553 UTP + 0.409798 L-Valine + 0.000330231 Zinc => 52.2462 ADP + 52.2462 H+ + 52.242 Phosphate + 0.749462 Diphosphate